# Redox homeostasis > thiol-based redox regulation > peroxiredoxin activities > 1-Cys peroxiredoxin (1-CysPrx)

Organism: Carpinus fangiana
Source: MapMan bin assignment (PLAZA 5.0)

Genes assigned to this bin (2):
- Cfa015714
- Cfa026758

Identifier: 10.4.2.3
Parent bin: Redox homeostasis > thiol-based redox regulation > peroxiredoxin activities
